Chlorocyclohexane and chlorobenzene degradation - Candidatus Viadribacter manganicus
KEGG pathway cbot00361
Organism: Candidatus Viadribacter manganicus (Prokaryotes > Bacteria > Alphaproteobacteria > Viadribacter)
The steps and any description are KEGG's general ones. This genome's genes are matched to them by orthology.
Class: Metabolism > Xenobiotics biodegradation and metabolism

## Reactions
* Chloranil => Tetrachlorohydroquinone. Tetrachlorohydroquinone + NAD+ <=> Chloranil + NADH + H+ (R11585, EC 1.1.1.404). Catalysed by tetrachlorobenzoquinone reductase: ATE48_17525.
* 1,3,4,6-Tetrachloro-1,4-cyclohexadiene => 2,4,5-Trichloro-2,5-cyclohexadiene-1-ol. 1,3,4,6-Tetrachloro-1,4-cyclohexadiene + H2O <=> 2,4,5-Trichloro-2,5-cyclohexadiene-1-ol + Hydrochloric acid (R05369, EC 3.8.1.5). Catalysed by haloalkane dehalogenase: ATE48_08900.
* 2,4,5-Trichloro-2,5-cyclohexadiene-1-ol => 2,5-Dichloro-2,5-cyclohexadiene-1,4-diol. 2,4,5-Trichloro-2,5-cyclohexadiene-1-ol + H2O <=> 2,5-Dichloro-2,5-cyclohexadiene-1,4-diol + Hydrochloric acid (R05370, EC 3.8.1.5). Catalysed by haloalkane dehalogenase: ATE48_08900.
* 2,5-Dichloro-carboxymethylenebut-2-en-4-olide => 2,5-Dichloro-4-oxohex-2-enedioate. 2,5-Dichloro-carboxymethylenebut-2-en-4-olide + H2O <=> 2,5-Dichloro-4-oxohex-2-enedioate (R06835, EC 3.1.1.45). Catalysed by carboxymethylenebutenolidase: ATE48_10265, ATE48_10415, ATE48_14890.
* cis-2-Chloro-4-carboxymethylenebut-2-en-1,4-olide => 2-Chloromaleylacetate. cis-2-Chloro-4-carboxymethylenebut-2-en-1,4-olide + H2O <=> 2-Chloromaleylacetate (R05511, EC 3.1.1.45). Catalysed by carboxymethylenebutenolidase: ATE48_10265, ATE48_10415, ATE48_14890.
* trans-4-Carboxymethylenebut-2-en-4-olide => 2-Maleylacetate. trans-4-Carboxymethylenebut-2-en-4-olide + H2O <=> 2-Maleylacetate (R06838, EC 3.1.1.45). Catalysed by carboxymethylenebutenolidase: ATE48_10265, ATE48_10415, ATE48_14890.
* cis-4-Carboxymethylenebut-2-en-4-olide => 2-Maleylacetate. cis-4-Carboxymethylenebut-2-en-4-olide + H2O <=> 2-Maleylacetate (R03893, EC 3.1.1.45). Catalysed by carboxymethylenebutenolidase: ATE48_10265, ATE48_10415, ATE48_14890.
* Protoanemonin => cis-Acetylacrylate. Protoanemonin + H2O <=> cis-Acetylacrylate (R05510, EC 3.1.1.45). Catalysed by carboxymethylenebutenolidase: ATE48_10265, ATE48_10415, ATE48_14890.
* beta-1,2,3,4,5,6-Hexachlorocyclohexane => beta-2,3,4,5,6-Pentachlorocyclohexanol. beta-1,2,3,4,5,6-Hexachlorocyclohexane + H2O <=> beta-2,3,4,5,6-Pentachlorocyclohexanol + Hydrochloric acid (R07669, EC 3.8.1.5). Catalysed by haloalkane dehalogenase: ATE48_08900.
* beta-2,3,4,5,6-Pentachlorocyclohexanol => beta-2,3,5,6-Tetrachloro-1,4-cyclohexanediol. beta-2,3,4,5,6-Pentachlorocyclohexanol + H2O <=> beta-2,3,5,6-Tetrachloro-1,4-cyclohexanediol + Hydrochloric acid (R07670, EC 3.8.1.5). Catalysed by haloalkane dehalogenase: ATE48_08900.
* 2,3,5-Trichlorodienelactone => 2,3,5-Trichloromaleylacetate. 2,3,5-Trichlorodienelactone + H2O <=> 2,3,5-Trichloromaleylacetate (R09136, EC 3.1.1.45). Catalysed by carboxymethylenebutenolidase: ATE48_10265, ATE48_10415, ATE48_14890.
